MapMan bin: Photosynthesis > photorespiration > glycine decarboxylase complex > aminomethyltransferase component T-protein
Species: Punica granatum
Database: MapMan bin assignment (PLAZA 5.0)
Identifier: 1.3.4.2
Parent bin: Photosynthesis > photorespiration > glycine decarboxylase complex

Genes assigned to this bin (1):
- PGR142G1596
